Cellular respiration > tricarboxylic acid cycle > succinate dehydrogenase complex > components > component SDH7
Chara braunii, MapMan bin assignment (PLAZA 5.0)

Identifier: 2.3.6.1.7
Parent bin: Cellular respiration > tricarboxylic acid cycle > succinate dehydrogenase complex > components

Genes assigned to this bin (1):
- CBR_g34554
